7-cyano-7-deazaguanine biosynthesis in Bisbaumannia pacifica

Class: Purine metabolism. Proteins placed by automatic annotation (unreviewed entries).

Member: 6-carboxytetrahydropterin synthase (EC 4.1.2.50). Genes: queD (HPA02_03790, A0A510X3X4)
  7,8-dihydroneopterin 3'-triphosphate + H2O = 6-carboxy-5,6,7,8-tetrahydropterin + triphosphate + acetaldehyde + 2 H(+) [RHEA:27966]
Member: 7-carboxy-7-deazaguanine synthase (EC 4.3.99.3). Genes: queE (HPA02_03780, A0A510X6N1)
  6-carboxy-5,6,7,8-tetrahydropterin + H(+) = 7-carboxy-7-carbaguanine + NH4(+) [RHEA:27974]
Member: 7-cyano-7-deazaguanine synthase (EC 6.3.4.20). Genes: queC (HPA02_03770, A0A510X3W3)
  7-carboxy-7-carbaguanine + NH4(+) + 2 ATP = 7-cyano-7-carbaguanine + 2 AMP + 2 diphosphate + 2 H(+) [RHEA:27982]
